Organism: Mus musculus
Source: Rat Genome Database disease ontology annotations
Evidence codes: ISO sequence orthology

Genes annotated directly (6):
- H2-Ab1 (histocompatibility 2, class II antigen A, beta 1): ISO PMID:22308705
- H2-Eb1 (histocompatibility 2, class II antigen E beta): ISO PMID:22308705
- Hba-a2 (hemoglobin alpha, adult chain 2): treatment, ISO PMID:33786043
- Il4 (interleukin 4): treatment, ISO PMID:25726962
- Tlr2 (toll-like receptor 2): ISO PMID:21923667 | disease progression, ISO PMID:31437685
- Tlr4 (toll-like receptor 4): ISO PMID:21923667

Disease: cystic echinococcosis
An echinococcosis that is caused by the larvae of Echinococcus granulosus. Hepatic involvement can result in abdominal pain, a mass in the hepatic area, and biliary duct obstruction. Pulmonary involvement can produce chest pain, cough, and hemoptysis. Rupture of the cysts produce fever, urticaria, eosinophilia, and anaphylactic shock, as well as cyst dissemination. Brain, bone, heart can also be infected.
Identifier: DOID:1495
Synonyms: echinococcus granulosus; echinococcus granulosus infection; echinococcus granulosus infection of lung; echinococcus granulosus infection of thyroid; echinococcus granulosus infectious disease; echinococcus granulosus infectious disease of liver
Parent terms: is a bone disease; is a heart disease; is a echinococcosis; is a liver disease; is a lung disease; is a brain disease
